SUMO is conjugated to E1 (UBA2:SAE1)

Organism: Dictyostelium discoideum
Source: Reactome R-DDI-3065676

Inferred computationally, by protein orthology, from the curated human pathway; names of forms and residue numbers follow that pathway's proteins.

Part of: Processing and activation of SUMO

References, PMID: 19923268, 21102611, 20164921, 20674646

Steps:

Step 1: Conjugation of SUMO1 to UBA2:SAE1
Equation: ATP + Homologues of SUMO1 + UBA2:SAE1 -> AMP + SUMO1:UBA2:SAE1 + PPi
Location: nucleoplasm
Catalysed by: UBA2:SAE1, SUMO activating enzyme activity (active unit: UBA2)
Where:
  Homologues of SUMO1 = any of SUMO1 (DDB_G0267886), SUMO(2-97)
  UBA2:SAE1 = complex of SAE1, UBA2
  SUMO1:UBA2:SAE1 = complex of SAE1, SUMO1:UBA2
  SUMO1:UBA2 = complex of SUMO1-C173-UBA2 (uba2), Homologues of UBA2-G97-SUMO1
  SUMO1-C173-UBA2 (uba2): with S-(glycyl)-L-cysteine (Cys-Gly) at 173
  Homologues of UBA2-G97-SUMO1 = any of UBA2-G97-SUMO1 (DDB_G0267886), SUMO(2-97) {S-(glycyl)-L-cysteine (Cys-Gly) at 97}
  UBA2-G97-SUMO1 (DDB_G0267886): with S-(glycyl)-L-cysteine (Cys-Gly) at 97
References, PMID: 19107418, 20501649, 10187858, 20164921, 9920803
Follows, from another pathway: SENP1,2,5 proteolytically process SUMO1 (in SUMO is proteolytically processed)
Leads on, in another pathway, to: Transfer of SUMO1 from E1 to UBE2I (UBC9) (in SUMO is transferred from E1 to E2 (UBE2I, UBC9))

Genes (4): DDB_G0267886, SUMO, sae1, uba2